Pentose phosphate pathway in Zobellia galactanivorans DsiJT

Genome GCF_000973105.1 (Bacteroidota); 7 of 8 orthologous groups present.

- Zwf, Glucose-6-phosphate dehydrogenase (COG0364; EC 1.1.1.49): ZOBGAL_RS00325 (WP_013991452.1, 510 aa)
- Pgl, 6-phosphogluconolactonase (COG0363; EC 3.1.1.31): ZOBGAL_RS00320 (WP_013991451.1, 237 aa), ZOBGAL_RS15790 (WP_013994679.1, 253 aa), ZOBGAL_RS17510 (WP_013995050.1, 643 aa)
- Gnd, 6-phosphogluconate dehydrogenase (COG0362; EC 1.1.1.44): ZOBGAL_RS00330 (WP_013991453.1, 470 aa)
- Rpe, Ribulose-5-phosphate 3-epimerase (COG0036; EC 5.1.3.1): ZOBGAL_RS03640 (WP_013992151.1, 226 aa)
- RpiA, Ribose 5-phosphate isomerase A (COG0120; EC 5.3.1.6): ZOBGAL_RS02905 (WP_013992008.1, 224 aa)
- RpiB, Ribose 5-phosphate isomerase B (COG0698; EC 5.3.1.6): ZOBGAL_RS08050 (WP_013993060.1, 143 aa)
- TalB, Transaldolase (COG0176; EC 2.2.1.2): ZOBGAL_RS00830 (WP_013991557.1, 218 aa), ZOBGAL_RS22245 (WP_013996054.1, 217 aa)
Not found in this genome: TktA (COG0021)
